A KEGG organism pathway
Organism: Vibrio alfacsensis (Prokaryotes > Bacteria > other Gammaproteobacteria > Vibrio)
Derived from the reference map by orthology, which does not show that the pathway is active here.

## Reaction sequence 1
1. Sulfate <=> Adenylyl sulfate. ATP + Sulfate <=> Diphosphate + Adenylyl sulfate (R00529, EC 2.7.7.4). Catalysed by sulfate adenylyltransferase subunit 1: cysN (D1115_13710), cysN (D1115_22850); sulfate adenylyltransferase subunit 2: cysD (D1115_13715), cysD (D1115_22855).
2. Adenylyl sulfate => 3'-Phosphoadenylyl sulfate. ATP + Adenylyl sulfate <=> ADP + 3'-Phosphoadenylyl sulfate (R00509, EC 2.7.1.25). Catalysed by adenylylsulfate kinase: cysC (D1115_13700).
3. 3'-Phosphoadenylyl sulfate => Sulfite. Thioredoxin + 3'-Phosphoadenylyl sulfate <=> Thioredoxin disulfide + Sulfite + Adenosine 3',5'-bisphosphate (R02021, EC 1.8.4.8). Catalysed by phosphoadenosine phosphosulfate reductase: D1115_01780.
4. Sulfite <=> Hydrogen sulfide. Hydrogen sulfide + 3 NADP+ + 3 H2O <=> Sulfite + 3 NADPH + 3 H+ (R00858, EC 1.8.1.2). Catalysed by sulfite reductase (NADPH) flavoprotein alpha-component: D1115_01770; sulfite reductase (NADPH) hemoprotein beta-component: cysI (D1115_01775).

## Reaction sequence 2
1. L-Serine => O-Acetyl-L-serine. L-Serine + Acetyl-CoA <=> O-Acetyl-L-serine + CoA (R00586, EC 2.3.1.30). Catalysed by serine O-acetyltransferase: D1115_01180.
2. O-Acetyl-L-serine + Hydrogen sulfide => L-Cysteine. O-Acetyl-L-serine + Hydrogen sulfide <=> L-Cysteine + Acetate (R00897, EC 2.5.1.47). Catalysed by cysteine synthase: D1115_04805.

## Further reactions
  3'-Phosphoadenylyl sulfate => Adenylyl sulfate. 3'-Phosphoadenylyl sulfate + H2O <=> Adenylyl sulfate + Orthophosphate (R00508, EC 3.1.3.7). Catalysed by 3'(2'), 5'-bisphosphate nucleotidase: cysQ (D1115_14530).
  O-Succinyl-L-homoserine + Hydrogen sulfide => Succinate + L-Homocysteine. O-Succinyl-L-homoserine + Hydrogen sulfide <=> L-Homocysteine + Succinate (R01288, EC 2.5.1.48). Catalysed by cystathionine gamma-synthase: D1115_01565.
  Dimethyl sulfoxide => Dimethyl sulfide. Dimethyl sulfide + Menaquinone + H2O <=> Dimethyl sulfoxide + Menaquinol (R09501, EC 1.8.5.3). Catalysed by anaerobic dimethyl sulfoxide reductase subunit B: dmsB (D1115_21320); anaerobic dimethyl sulfoxide reductase subunit C: D1115_21315.
  Thiosulfate => Sulfite. Thiosulfate + Cyanide ion <=> Sulfite + Thiocyanate (R01931, EC 2.8.1.1). Catalysed by thiosulfate/3-mercaptopyruvate sulfurtransferase: D1115_05985, D1115_17615; thiosulfate sulfurtransferase: glpE (D1115_00585).
  L-Homoserine => O-Succinyl-L-homoserine. Succinyl-CoA + L-Homoserine <=> CoA + O-Succinyl-L-homoserine (R01777, EC 2.3.1.46). Catalysed by homoserine O-succinyltransferase/O-acetyltransferase: D1115_08010.

## Other genes on the map
  cysK (D1115_11230): cysteine synthase
  D1115_21325: dimethyl sulfoxide reductase subunit

Name of this pathway: Sulfur metabolism - Vibrio alfacsensis
KEGG pathway vaf00920
Class: Metabolism > Energy metabolism

Sulfur is an essential element for life and the metabolism of organic sulfur compounds plays an important role in the global sulfur cycle. Sulfur occurs in various oxidation states ranging from +6 in sulfate to -2 in sulfide (H2S). Sulfate reduction can occur in both an energy consuming assimilatory pathway and an energy producing dissimilatory pathway. The assimilatory pathway, which is found in a wide range of organisms, produces reduced sulfur compounds for the biosynthesis of S-containing amino acids and does not lead to direct excretion of sulfide. In the dissimilatory pathway, which is restricted to obligatory anaerobic bacterial and archaeal lineages, sulfate (or sulfur) is the terminal electron acceptor of the respiratory chain producing large quantities of inorganic sulfide. Both pathways start from the activation of sulfate by reaction with ATP to form adenylyl sulfate (APS). In the assimilatory pathway APS is converted to 3'-phosphoadenylyl sulfate (PAPS) and then reduced to sulfite, and sulfite is further reduced to sulfide by the assimilatory sulfite reductase. In the dissimilatory pathway APS is directly reduced to sulfite, and sulfite is further reduced to sulfide by the dissimilatory sulfite reductase. The capacity for oxidation of sulfur is quite widespread among bacteria and archaea, comprising phototrophs and chemolithoautotrophs. The SOX (sulfur-oxidation) system is a well-known sulfur oxidation pathway and is found in both photosynthetic and non-photosynthetic sulfur-oxidizing bacteria. Green sulfur bacteria and purple sulfur bacteria carry out anoxygenic photosynthesis with reduced sulfur compounds such as sulfide and elemental sulfur, as well as thiosulfate (in some species with the SOX system), as the electron donor for photoautotrophic growth. In some chemolithoautotrophic sulfur oxidizers (such as Thiobacillus denitrificans), it has been suggested that dissimilatory sulfur reduction enzymes operate in the reverse direction, forming a sulfur oxidation pathway from sulfite to APS and then to sulfate.

## Modules complete in this genome
  Cysteine biosynthesis, serine => cysteine (M00021)
  Assimilatory sulfate reduction, sulfate => H2S (M00176)
